Amino sugar and nucleotide sugar metabolism in unclassified Alistipes (metagenomic species pangenome msp_0523)
Subsystem of Gut microbiome atlas model msp_0523, a genome-scale metabolic model of unclassified Alistipes (metagenomic species pangenome msp_0523). It holds 15 reactions.
The model file names no subsystems; reactions are grouped by the subsystem or pathway that their identifiers have in BiGG, VMH, KEGG or MetaCyc, so a group may be only a fragment of its pathway.

reaction | equation | compartment | EC | gene rule | PMID
Hexosaminidase | H2O + Chitobiose -> 2 N-Acetyl-D-glucosamine | cytosol | 3.2.1.52 | - | -
CTP:N-acylneuraminate cytidylyltransferase | CTP + Neu5Ac -> PPi + CMP-N-acetylneuraminate | cytosol | 2.7.7.43 | - | -
D-Glucosamine 1-phosphate 1,6-phosphomutase | D-Glucosamine1-phosphate <-> D-Glucosamine phosphate | cytosol | 5.4.2.10, 5.4.2.2 | - | -
D-Glucosamine-6-phosphate ketol-isomerase(deaminating) | H2O + D-Glucosamine phosphate <-> NH3 + D-fructose-6-phosphate | cytosol | 3.5.99.6 | - | -
CTP:N-acylneuraminate cytidylyltransferase | CTP + NeuNGc -> PPi + CMP-NeuNGc | cytosol | 2.7.7.43 | - | -
Acetyl-CoA:D-glucosamine-1-phosphate N-acetyltransferase | Acetyl-CoA + D-Glucosamine1-phosphate -> CoA + H+ + N-Acetyl-D-glucosamine1-phosphate | cytosol | 2.3.1.157, 2.3.1.4 | - | -
UTP:N-acetyl-alpha-D-glucosamine-1-phosphate uridylyltransferase | UTP + N-Acetyl-D-glucosamine1-phosphate <-> PPi + UDP-N-acetylglucosamine | cytosol | 2.7.7.23 | - | -
UDP-N-acetyl-D-glucosamine 4-epimerase | UDP-N-acetylglucosamine <-> UDP-N-acetyl-D-galactosamine | cytosol | 5.1.3.7 | - | -
rxn04703 | H2O + 2 NAD + UDP-N-acetyl-D-galactosamine -> 2 NADH + 3 H+ + UDP-N-acetyl-D-galactosaminuronic acid | cytosol | 1.1.1.- | - | -
Phosphoenolpyruvate:UDP-N-acetyl-D-glucosamine | UDP-N-acetylglucosamine + Phosphoenolpyruvate <-> Phosphate + H+ + UDP-N-acetylglucosamine enolpyruvate | cytosol | 2.5.1.7 | - | -
UDP-N-acetylmuramate:NADP+ oxidoreductase | NADH + H+ + UDP-N-acetylglucosamine enolpyruvate -> NAD + UDP-MurNAc | cytosol | 1.1.1.158 | - | -
UDP-N-acetylmuramate:NADP+ oxidoreductase | NADPH + H+ + UDP-N-acetylglucosamine enolpyruvate -> NADP + UDP-MurNAc | cytosol | 1.1.1.158 | - | -
rxn07476 | Undecaprenylphosphate + UDP-L-Ara4FN <-> UDP + Undecaprenyl phosphate alpha-L-Ara4FN | cytosol | 2.7.8.- | - | -
N-acetylmuramate 6-phosphate hydrolase | H2O + MurNAc 6-phosphate -> D-Lactate + N-Acetyl-D-glucosamine 6-phosphate | cytosol | 4.2.1.126 | - | -
N-Acetyl-D-glucosamine-6-phosphate amidohydrolase | H2O + N-Acetyl-D-glucosamine 6-phosphate -> Acetate + D-Glucosamine phosphate | cytosol | 3.5.1.25 | - | -